Triacylglycerol biosynthesis in Kluyveromyces lactis NRRL Y-1140

Class: Glycerolipid metabolism. Proteins placed by automatic annotation (unreviewed entries).

Member: diacylglycerol O-acyltransferase (EC 2.3.1.20). Genes: KLLA0_F11165g (Q6CKF1)
  an acyl-CoA + a 1,2-diacyl-sn-glycerol = a triacyl-sn-glycerol + CoA [RHEA:10868]
